Protein lipoylation via endogenous pathway in Methylobacterium radiodurans

Class: Protein modification. Proteins placed by automatic annotation (unreviewed entries).

Sub-pathway: protein N(6)-(lipoyl)lysine from octanoyl-[acyl-carrier-protein]
Step 1 of 2: lipoyl(octanoyl) transferase (EC 2.3.1.181). Genes: lipB (DK427_14220, A0A2U8VST1)
  octanoyl-[ACP] + L-lysyl-[protein] = N(6)-octanoyl-L-lysyl-[protein] + holo-[ACP] + H(+) [RHEA:17665]
Step 2 of 2: lipoyl synthase (EC 2.8.1.8). Genes: lipA (DK427_12445, A0A2U8VRV6)
  [[Fe-S] cluster scaffold protein carrying a second [4Fe-4S](2+) cluster] + N(6)-octanoyl-L-lysyl-[protein] + 2 oxidized [2Fe-2S]-[ferredoxin] + 2 S-adenosyl-L-methionine + 4 H(+) = [[Fe-S] cluster scaffold protein] + N(6)-[(R)-dihydrolipoyl]-L-lysyl-[protein] + 4 Fe(3+) + 2 hydrogen sulfide + 2 5'-deoxyadenosine + 2 L-methionine + 2 reduced [2Fe-2S]-[ferredoxin] [RHEA:16585]
